Selenocompound metabolism - Methanoculleus submarinus
KEGG pathway msum00450
Organism: Methanoculleus submarinus (Prokaryotes > Archaea > Methanobacteriota > Methanoculleus)
The steps and any description are KEGG's general ones. This genome's genes are matched to them by orthology.
Class: Metabolism > Metabolism of other amino acids

[Reactions]
  L-Selenocysteine => L-Alanine + Hydrogen selenide. L-Selenocysteine + Reduced acceptor <=> Hydrogen selenide + L-Alanine + Acceptor (R03599, EC 4.4.1.16). Catalysed by cysteine desulfurase / selenocysteine lyase: OH143_11930.
  Selenohomocysteine => L-Selenomethionine. Selenohomocysteine + 5-Methyltetrahydropteroyltri-L-glutamate <=> L-Selenomethionine + Tetrahydropteroyltri-L-glutamate (R09365, EC 2.1.1.14). Catalysed by 5-methyltetrahydropteroyltriglutamate--homocysteine methyltransferase: OH143_05045.
  L-Selenomethionine => Selenomethionyl-tRNA(Met). ATP + L-Selenomethionine + tRNA(Met) <=> AMP + Diphosphate + Selenomethionyl-tRNA(Met) (R04773, EC 6.1.1.10). Catalysed by methionyl-tRNA synthetase: metG (OH143_04325).
